# Photosynthesis > photorespiration > hydroxypyruvate reductase activities > non-peroxisomal hydroxypyruvate reductase (HPR)

Organism: Oropetium thomaeum
Source: MapMan bin assignment (PLAZA 5.0)

Genes assigned to this bin (7):
Ot_Chr6_g23802, Ot_Chr1_g21041, Ot_Chr6_gn37110, Ot_Chr3_g17802, Ot_Chr6_gn37111, Ot_Chr6_g27720, Ot_Chr6_g23793

Identifier: 1.3.6.2
Parent bin: Photosynthesis > photorespiration > hydroxypyruvate reductase activities
